Valine, leucine and isoleucine degradation in Zymoseptoria brevis
Subsystem of Zymoseptoria_brevis_gca_000966595.ASM96659v1-M-810.5470989025156 (icakin/zt-temperature-prothioconazole), a genome-scale metabolic model of Zymoseptoria brevis. It holds 3 reactions and 2 genes.
The model file names no subsystems; reactions are grouped by the subsystem or pathway that their identifiers have in BiGG, VMH, KEGG or MetaCyc, so a group may be only a fragment of its pathway.

reaction | equation | compartment | EC | gene rule | PMID
UF01221_M: L-Isoleucine:2-oxoglutarate aminotransferase (2.6.1.42) | (S)-3-methyl-2-oxopentanoate + L-glutamate => 2-oxoglutarate + L-isoleucine zwitterion | mitochondrion | 2.6.1.42 | KJX92973 or KJX93780 | -
UF01231_M: L-Leucine:2-oxoglutarate aminotransferase (2.6.1.6|2.6.1.42|2.6.1.67) | 4-methyl-2-oxopentanoate + L-glutamate <=> 2-oxoglutarate + L-leucine zwitterion | mitochondrion | 2.6.1.6, 2.6.1.42, 2.6.1.67 | KJX92973 or KJX93780 | -
UF01230_M: L-Valine:2-oxoglutarate aminotransferase (2.6.1.6|2.6.1.42) | 3-methyl-2-oxobutanoate + L-glutamate => 2-oxoglutarate + L-valine zwitterion | mitochondrion | 2.6.1.6, 2.6.1.42 | KJX92973 or KJX93780 | -